L-methionine biosynthesis via de novo pathway in Penicillium nalgiovense

Class: Amino-acid biosynthesis. Proteins placed by automatic annotation (unreviewed entries).

Sub-pathway: L-homoserine from L-aspartate
Step 3 of 3: homoserine dehydrogenase (EC 1.1.1.3). Genes: PENNAL_c0003G10552 (A0A1V6Z4W5)
  L-homoserine + NADP(+) = L-aspartate 4-semialdehyde + NADPH + H(+) [RHEA:15761]

Not placed at a step:
Other members. Genes: PENNAL_c0008G09433 (A0A1V6YX17)
